# Peptidoglycan biosynthesis - Methylobacterium currus
KEGG pathway mee00550
Organism: Methylobacterium currus (Prokaryotes > Bacteria > Alphaproteobacteria > Methylobacterium)
Genes are placed on KEGG's reference pathway by orthology. The organism may not use every step.
Class: Metabolism > Glycan biosynthesis and metabolism

Peptidoglycan is a macromolecule made of long aminosugar strands cross-linked by short peptides. It forms the cell wall in bacteria surrounding the cytoplasmic membrane. The glycan strands are typically comprised of repeating N-acetylglucosamine (GlcNAc) and N-acetylmuramic acid (MurNAc) disaccharides. Each MurNAc is linked to a peptide of three to five amino acid residues. Disaccharide subunits are first assembled on the cytoplasmic side of the bacterial membrane on a polyisoprenoid anchor (lipid I and II). Polymerization of disaccharide subunits by transglycosylases and cross-linking of glycan strands by transpeptidases occur on the other side of the membrane. Bacterial cell wall biosynthesis inhibitors form a major class of antibiotics.

## Reactions
* UDP-N-acetyl-alpha-D-glucosamine => UDP-N-acetyl-3-(1-carboxyvinyl)-D-glucosamine. Phosphoenolpyruvate + UDP-N-acetyl-alpha-D-glucosamine <=> UDP-N-acetyl-3-(1-carboxyvinyl)-D-glucosamine + Orthophosphate (R00660, EC 2.5.1.7). Catalysed by UDP-N-acetylglucosamine 1-carboxyvinyltransferase: murA (DA075_16355).
* UDP-N-acetyl-3-(1-carboxyvinyl)-D-glucosamine => UDP-N-acetylmuramate. UDP-N-acetylmuramate + NAD+ <=> UDP-N-acetyl-3-(1-carboxyvinyl)-D-glucosamine + NADH + H+ (R03191, EC 1.3.1.98). Catalysed by UDP-N-acetylmuramate dehydrogenase: DA075_01860.
* UDP-N-acetylmuramate => UDP-N-acetylmuramoyl-L-alanine. ATP + UDP-N-acetylmuramate + L-Alanine <=> ADP + Orthophosphate + UDP-N-acetylmuramoyl-L-alanine (R03193, EC 6.3.2.8). Catalysed by UDP-N-acetylmuramate--alanine ligase: DA075_01845.
* UDP-N-acetylmuramoyl-L-alanine => UDP-N-acetylmuramoyl-L-alanyl-D-glutamate. ATP + UDP-N-acetylmuramoyl-L-alanine + D-Glutamate <=> ADP + Orthophosphate + UDP-N-acetylmuramoyl-L-alanyl-D-glutamate (R02783, EC 6.3.2.9). Catalysed by UDP-N-acetylmuramoylalanine--D-glutamate ligase: DA075_03020.
* UDP-N-acetylmuramoyl-L-alanyl-gamma-D-glutamyl-L-lysine + D-Alanyl-D-alanine => UDPMurNAc(oyl-L-Ala-D-gamma-Glu-L-Lys-D-Ala-D-Ala). ATP + UDP-N-acetylmuramoyl-L-alanyl-gamma-D-glutamyl-L-lysine + D-Alanyl-D-alanine <=> ADP + Orthophosphate + UDPMurNAc(oyl-L-Ala-D-gamma-Glu-L-Lys-D-Ala-D-Ala) (R04573, EC 6.3.2.10). Catalysed by UDP-N-acetylmuramoyl-tripeptide--D-alanyl-D-alanine ligase: DA075_03010.
* UDPMurNAc(oyl-L-Ala-D-gamma-Glu-L-Lys-D-Ala-D-Ala) + di-trans,poly-cis-Undecaprenyl phosphate => MurAc(oyl-L-Ala-D-gamma-Glu-L-Lys-D-Ala-D-Ala)-diphospho-undecaprenol. UDPMurNAc(oyl-L-Ala-D-gamma-Glu-L-Lys-D-Ala-D-Ala) + di-trans,poly-cis-Undecaprenyl phosphate <=> UMP + MurAc(oyl-L-Ala-D-gamma-Glu-L-Lys-D-Ala-D-Ala)-diphospho-undecaprenol (R05629, EC 2.7.8.13). Catalysed by phospho-N-acetylmuramoyl-pentapeptide-transferase: DA075_03015.
* MurAc(oyl-L-Ala-D-gamma-Glu-L-Lys-D-Ala-D-Ala)-diphospho-undecaprenol => Undecaprenyl-diphospho-N-acetylmuramoyl-(N-acetylglucosamine)-L-alanyl-gamma-D-glutamyl-L-lysyl-D-alanyl-D-alanine. MurAc(oyl-L-Ala-D-gamma-Glu-L-Lys-D-Ala-D-Ala)-diphospho-undecaprenol + UDP-N-acetyl-alpha-D-glucosamine <=> Undecaprenyl-diphospho-N-acetylmuramoyl-(N-acetylglucosamine)-L-alanyl-gamma-D-glutamyl-L-lysyl-D-alanyl-D-alanine + UDP (R05662, EC 2.4.1.227). Catalysed by UDP-N-acetylglucosamine--N-acetylmuramyl-(pentapeptide) pyrophosphoryl-undecaprenol N-acetylglucosamine transferase: DA075_01840, DA075_19315.
* UDP-N-acetylmuramoyl-L-alanyl-D-glutamate => UDP-N-acetylmuramoyl-L-alanyl-gamma-D-glutamyl-meso-2,6-diaminopimelate. ATP + UDP-N-acetylmuramoyl-L-alanyl-D-glutamate + meso-2,6-Diaminoheptanedioate <=> ADP + Orthophosphate + UDP-N-acetylmuramoyl-L-alanyl-gamma-D-glutamyl-meso-2,6-diaminopimelate (R02788, EC 6.3.2.13). Catalysed by UDP-N-acetylmuramoyl-L-alanyl-D-glutamate--2,6-diaminopimelate ligase: DA075_03005.
* UDP-N-acetylmuramoyl-L-alanyl-gamma-D-glutamyl-meso-2,6-diaminopimelate + D-Alanyl-D-alanine => UDP-N-acetylmuramoyl-L-alanyl-D-glutamyl-6-carboxy-L-lysyl-D-alanyl-D-alanine. ATP + UDP-N-acetylmuramoyl-L-alanyl-gamma-D-glutamyl-meso-2,6-diaminopimelate + D-Alanyl-D-alanine <=> ADP + Orthophosphate + UDP-N-acetylmuramoyl-L-alanyl-D-glutamyl-6-carboxy-L-lysyl-D-alanyl-D-alanine (R04617, EC 6.3.2.10). Catalysed by UDP-N-acetylmuramoyl-tripeptide--D-alanyl-D-alanine ligase: DA075_03010.
* UDP-N-acetylmuramoyl-L-alanyl-D-glutamyl-6-carboxy-L-lysyl-D-alanyl-D-alanine + di-trans,poly-cis-Undecaprenyl phosphate => Undecaprenyl-diphospho-N-acetylmuramoyl-L-alanyl-D-glutamyl-meso-2,6-diaminopimeloyl-D-alanyl-D-alanine. UDP-N-acetylmuramoyl-L-alanyl-D-glutamyl-6-carboxy-L-lysyl-D-alanyl-D-alanine + di-trans,poly-cis-Undecaprenyl phosphate <=> UMP + Undecaprenyl-diphospho-N-acetylmuramoyl-L-alanyl-D-glutamyl-meso-2,6-diaminopimeloyl-D-alanyl-D-alanine (R05630, EC 2.7.8.13). Catalysed by phospho-N-acetylmuramoyl-pentapeptide-transferase: DA075_03015.
* Undecaprenyl-diphospho-N-acetylmuramoyl-L-alanyl-D-glutamyl-meso-2,6-diaminopimeloyl-D-alanyl-D-alanine => Undecaprenyl-diphospho-N-acetylmuramoyl-(N-acetylglucosamine)-L-alanyl-D-glutamyl-meso-2,6-diaminopimeloyl-D-alanyl-D-alanine. Undecaprenyl-diphospho-N-acetylmuramoyl-L-alanyl-D-glutamyl-meso-2,6-diaminopimeloyl-D-alanyl-D-alanine + UDP-N-acetyl-alpha-D-glucosamine <=> Undecaprenyl-diphospho-N-acetylmuramoyl-(N-acetylglucosamine)-L-alanyl-D-glutamyl-meso-2,6-diaminopimeloyl-D-alanyl-D-alanine + UDP (R05032, EC 2.4.1.227). Catalysed by UDP-N-acetylglucosamine--N-acetylmuramyl-(pentapeptide) pyrophosphoryl-undecaprenol N-acetylglucosamine transferase: DA075_01840, DA075_19315.
* UDP-N-acetyl-3-(1-carboxyvinyl)-D-glucosamine => UDP-N-acetylmuramate. UDP-N-acetylmuramate + NADP+ <=> UDP-N-acetyl-3-(1-carboxyvinyl)-D-glucosamine + NADPH + H+ (R03192, EC 1.3.1.98). Catalysed by UDP-N-acetylmuramate dehydrogenase: DA075_01860.
* D-Alanine <=> D-Alanyl-D-alanine. ATP + 2 D-Alanine <=> ADP + Orthophosphate + D-Alanyl-D-alanine (R01150, EC 6.3.2.4). Catalysed by D-alanine-D-alanine ligase: DA075_16095.
* trans,trans-Farnesyl diphosphate => di-trans,poly-cis-Undecaprenyl diphosphate. trans,trans-Farnesyl diphosphate + 8 Isopentenyl diphosphate <=> di-trans,poly-cis-Undecaprenyl diphosphate + 8 Diphosphate (R06447, EC 2.5.1.31). Catalysed by undecaprenyl diphosphate synthase: DA075_02515.
* di-trans,poly-cis-Undecaprenyl diphosphate => di-trans,poly-cis-Undecaprenyl phosphate. di-trans,poly-cis-Undecaprenyl diphosphate + H2O <=> di-trans,poly-cis-Undecaprenyl phosphate + Orthophosphate (R05627, EC 3.6.1.27). Catalysed by undecaprenyl-diphosphatase: DA075_04205.

## Other genes on the map
* DA075_24660: monofunctional biosynthetic peptidoglycan transglycosylase [K03814; EC 2.4.99.28]
* DA075_00855: PBP1A family penicillin-binding protein [K05366; EC 2.4.99.28, 3.4.16.4]
* DA075_11095: penicillin-binding protein 1A [K05366; EC 2.4.99.28, 3.4.16.4]
* DA075_22850: glycosyl transferase [K05366; EC 2.4.99.28, 3.4.16.4]
* DA075_24600: PBP1A family penicillin-binding protein [K05366; EC 2.4.99.28, 3.4.16.4]
* DA075_26295: penicillin-binding protein [K05366; EC 2.4.99.28, 3.4.16.4]
* DA075_33140: glycosyl transferase [K05366; EC 2.4.99.28, 3.4.16.4]
* pbpC (DA075_01790): penicillin-binding protein 1C [K05367; EC 2.4.99.28]
* DA075_01835: cell division protein FtsW [K03588; EC 2.4.99.28]
* DA075_03000: penicillin-binding protein 2 [K03587; EC 3.4.16.4]
* DA075_04855: D-alanyl-D-alanine carboxypeptidase [K07258; EC 3.4.16.4]
* DA075_06735: D-alanyl-D-alanine carboxypeptidase [K07258; EC 3.4.16.4]
